One subsystem of AGORA2 Bacteroides thetaiotaomicron ERR2230081, a genome-scale metabolic model of Bacteroides thetaiotaomicron ERR2230081, version 2.01: 6 reactions and 39 genes.

- Water + Lactose -> D-Galactose + D-glucose in the cytosol. b-galactosidase (EC 3.2.1.23), encoded by ERR2230081.contigs.RAST.CDS.4909 or ERR2230081.contigs.RAST.CDS.1236 or ERR2230081.contigs.RAST.CDS.427 or ERR2230081.contigs.RAST.CDS.3295 or ERR2230081.contigs.RAST.CDS.398 or ERR2230081.contigs.RAST.CDS.3300 or ERR2230081.contigs.RAST.CDS.3625 or ERR2230081.contigs.RAST.CDS.5074 or ERR2230081.contigs.RAST.CDS.3651 or ERR2230081.contigs.RAST.CDS.3249 or ERR2230081.contigs.RAST.CDS.2776 or ERR2230081.contigs.RAST.CDS.1694 or ERR2230081.contigs.RAST.CDS.5287 or ERR2230081.contigs.RAST.CDS.4248 or ERR2230081.contigs.RAST.CDS.3767 or ERR2230081.contigs.RAST.CDS.1640 or ERR2230081.contigs.RAST.CDS.1235 or ERR2230081.contigs.RAST.CDS.4753 or ERR2230081.contigs.RAST.CDS.3330 or ERR2230081.contigs.RAST.CDS.1239 or ERR2230081.contigs.RAST.CDS.1811 or ERR2230081.contigs.RAST.CDS.4196 or ERR2230081.contigs.RAST.CDS.1823 or ERR2230081.contigs.RAST.CDS.3294 or ERR2230081.contigs.RAST.CDS.1024 or ERR2230081.contigs.RAST.CDS.3301 or ERR2230081.contigs.RAST.CDS.4247 or ERR2230081.contigs.RAST.CDS.1814 or ERR2230081.contigs.RAST.CDS.2140 or ERR2230081.contigs.RAST.CDS.1227 or ERR2230081.contigs.RAST.CDS.3302 or ERR2230081.contigs.RAST.CDS.2408 or ERR2230081.contigs.RAST.CDS.4652 or ERR2230081.contigs.RAST.CDS.2443 or ERR2230081.contigs.RAST.CDS.128 or ERR2230081.contigs.RAST.CDS.3391.
- ATP + D-Galactose -> ADP + D-galactopyranose 1-phosphate + proton in the cytosol. Galactokinase (EC 2.7.1.6), encoded by ERR2230081.contigs.RAST.CDS.5182.
- D-galactopyranose 1-phosphate + UDPglucose <-> D-Glucose 1-phosphate + UDP-D-galactose(2-) in the cytosol. UDPglucose-Hexose-1-Phosphate Uridylyltransferase (EC 2.7.7.12), no gene assigned.
- D-Glucose 1-phosphate + proton + UTP <-> Diphosphate + UDPglucose in the cytosol. UTP-Glucose-1-Phosphate Uridylyltransferase (EC 2.7.7.9), no gene assigned.
- UDPglucose <-> UDP-D-galactose(2-) in the cytosol. UDPglucose 4-Epimerase (EC 5.1.3.2), encoded by ERR2230081.contigs.RAST.CDS.4589 or ERR2230081.contigs.RAST.CDS.4688.
- D-Tagatose 1,6-biphosphate <-> Dihydroxyacetone phosphate + Glyceraldehyde 3-phosphate in the cytosol. Tagatose-bisphosphate aldolase (EC 4.1.2.40), no gene assigned.

Genes: ERR2230081.contigs.RAST.CDS.5182, ERR2230081.contigs.RAST.CDS.4909, ERR2230081.contigs.RAST.CDS.1236, ERR2230081.contigs.RAST.CDS.427, ERR2230081.contigs.RAST.CDS.3295, ERR2230081.contigs.RAST.CDS.398, ERR2230081.contigs.RAST.CDS.3300, ERR2230081.contigs.RAST.CDS.3625, ERR2230081.contigs.RAST.CDS.5074, ERR2230081.contigs.RAST.CDS.3651, ERR2230081.contigs.RAST.CDS.3249, ERR2230081.contigs.RAST.CDS.2776, ERR2230081.contigs.RAST.CDS.1694, ERR2230081.contigs.RAST.CDS.5287, ERR2230081.contigs.RAST.CDS.4248, ERR2230081.contigs.RAST.CDS.3767, ERR2230081.contigs.RAST.CDS.1640, ERR2230081.contigs.RAST.CDS.1235, ERR2230081.contigs.RAST.CDS.4753, ERR2230081.contigs.RAST.CDS.3330, ERR2230081.contigs.RAST.CDS.1239, ERR2230081.contigs.RAST.CDS.1811, ERR2230081.contigs.RAST.CDS.4196, ERR2230081.contigs.RAST.CDS.1823, ERR2230081.contigs.RAST.CDS.3294, ERR2230081.contigs.RAST.CDS.1024, ERR2230081.contigs.RAST.CDS.3301, ERR2230081.contigs.RAST.CDS.4247, ERR2230081.contigs.RAST.CDS.1814, ERR2230081.contigs.RAST.CDS.2140, ERR2230081.contigs.RAST.CDS.1227, ERR2230081.contigs.RAST.CDS.3302, ERR2230081.contigs.RAST.CDS.2408, ERR2230081.contigs.RAST.CDS.4652, ERR2230081.contigs.RAST.CDS.2443, ERR2230081.contigs.RAST.CDS.128, ERR2230081.contigs.RAST.CDS.3391, ERR2230081.contigs.RAST.CDS.4589, ERR2230081.contigs.RAST.CDS.4688

Subsystem: Galactose metabolism